Organism: Mus musculus (translated from human by orthology)

Regulation collected from pathway and interaction resources:
- Esr1 (Estrogen receptor) regulates transcription of [this gene product] [HTRIdb; PMID 18414489]
- Myc (Myc proto-oncogene protein) regulates transcription of [this gene product] [HTRIdb; PMID 18414489]
- Tp53 (Cellular tumor antigen p53) induces transcription of [this gene product] [ExTRI, NTNU.Curated; PMID 20388804]

Target: Ypel3
Identifier: P61237
Protein name: Protein yippee-like 3